Carbohydrate-active enzymes of one genome, by CAZy family (locus or protein name [GenBank protein]).
Glycoside Hydrolases (GH) in 9 proteins; GlycosylTransferases (GT) in 8 proteins; Carbohydrate Esterases (CE) in 1 proteins; Carbohydrate-Binding Modules (CBM) in 3 proteins

GH3
  ACTWK3_00002 (BglX) [CAP3153515.1]
  ACTWK3_00623 (BglX) [CAP3186446.1]
GH23
  ACTWK3_00257 (MltE) [CAP3166293.1]
GH63
  ACTWK3_00374 (TreA) [CAP3173375.1]
GH77
  ACTWK3_00161 [CAP3160951.1]
GH170
  ACTWK3_00881 [CAP3201233.1]
GHnc
  ACTWK3_00741 (RlpA) [CAP3193043.1]
  ACTWK3_00527 [CAP3181177.1]
  ACTWK3_00715 (MltG) [CAP3191743.1]
GT2
  ACTWK3_00571 (WcaA) [CAP3183416.1]
  ACTWK3_00189 (LapB) [CAP3162513.1]
GT4
  ACTWK3_00451 (RfaB) [CAP3176569.1]
GT28
  ACTWK3_00773 (MurG) [CAP3194657.1]
GT51
  ACTWK3_00738 (MrcA) [CAP3192913.1]
GT119
  ACTWK3_00300 (FtsW) [CAP3168827.1]
  ACTWK3_00725 (RodA) [CAP3192263.1]
GTnc
  ACTWK3_00670 [CAP3189189.1]
CE9
  ACTWK3_00146 (NagA) [CAP3160050.1]
CBM50
  ACTWK3_00768 (NlpD) [CAP3194464.1]
CBM50+CBM50
  ACTWK3_00260 (LysM) [CAP3166596.1]
CBM50+CBM50+CBM50+CBM50+CBM50
  ACTWK3_00629 (LysM) [CAP3186727.1]

This is Borreliella burgdorferi BL546.